Organism: Erinaceus europaeus. Proteins placed by automatic annotation (unreviewed entries).

Member: purine-nucleoside phosphorylase (EC 2.4.2.1). Genes: PNP (A0A1S3ANF8)
  guanosine + phosphate = alpha-D-ribose 1-phosphate + guanine [RHEA:13233]
  inosine + phosphate = alpha-D-ribose 1-phosphate + hypoxanthine [RHEA:27646]
  2'-deoxyguanosine + phosphate = 2-deoxy-alpha-D-ribose 1-phosphate + guanine [RHEA:27738]
  2'-deoxyinosine + phosphate = 2-deoxy-alpha-D-ribose 1-phosphate + hypoxanthine [RHEA:27750]

Pathway: purine nucleoside salvage (purine metabolism) in Erinaceus europaeus.
